Multi-process regulation > Programmed Cell Death (PCD) system > vacuole-mediated cell death
Coffea canephora, MapMan bin assignment (PLAZA 5.0)

Identifier: 27.2.4
Parent bin: Multi-process regulation > Programmed Cell Death (PCD) system
Child terms with annotated genes: Multi-process regulation > Programmed Cell Death (PCD) system > vacuole-mediated cell death > cysteine proteinase (VPE) (3); Multi-process regulation > Programmed Cell Death (PCD) system > vacuole-mediated cell death > metacaspase-like regulator (MCP1) (6); Multi-process regulation > Programmed Cell Death (PCD) system > vacuole-mediated cell death > metacaspase-like regulator (MCP2) (2); Multi-process regulation > Programmed Cell Death (PCD) system > vacuole-mediated cell death > cysteine protease (XCP) (1)

Multi-process regulation > Programmed Cell Death (PCD) system > vacuole-mediated cell death > cysteine proteinase (VPE) (3):
Cc08_g10320 Cc08_g13000 Cc08_g13010

Multi-process regulation > Programmed Cell Death (PCD) system > vacuole-mediated cell death > metacaspase-like regulator (MCP1) (6):
- Cc02_g04920
- Cc02_g21400
- Cc02_g21410
- Cc02_g25470
- Cc02_g21390
- Cc02_g21420

Multi-process regulation > Programmed Cell Death (PCD) system > vacuole-mediated cell death > metacaspase-like regulator (MCP2) (2):
- Cc07_g20600
- Cc06_g21200

Multi-process regulation > Programmed Cell Death (PCD) system > vacuole-mediated cell death > cysteine protease (XCP) (1):
- Cc00_g04110
